Organism: Cucumis sativus
Source: MapMan bin assignment (MapMan store resource 536)

Genes assigned to this bin (1):
- csav3_6g053010

MapMan bin: Photosynthesis > photophosphorylation > Cytb6/f to PS-I electron carriers > cytochrome hemoprotein (Cytc6a)
Identifier: 1.1.3.2
Parent bin: Photosynthesis > photophosphorylation > Cytb6/f to PS-I electron carriers
